Organism: Rhizosphaericola mali. Proteins placed by automatic annotation (unreviewed entries).

Sub-pathway: L-glutamate 5-semialdehyde from L-glutamate
Step 2 of 2: glutamate-5-semialdehyde dehydrogenase (EC 1.2.1.41). Genes: proA (E0W69_004030, A0A5P2FXE4)
  L-glutamate 5-semialdehyde + phosphate + NADP(+) = L-glutamyl 5-phosphate + NADPH + H(+) [RHEA:19541]

Sub-pathway: L-proline from L-glutamate 5-semialdehyde
Step 1 of 1: pyrroline-5-carboxylate reductase (EC 1.5.1.2). Genes: proC (E0W69_018745, A0A5P2G443)
  L-proline + NADP(+) = (S)-1-pyrroline-5-carboxylate + NADPH + 2 H(+) [RHEA:14109]
  L-proline + NAD(+) = (S)-1-pyrroline-5-carboxylate + NADH + 2 H(+) [RHEA:14105]

Not placed at a step:
Other members. Genes: rocD (E0W69_006770, A0A5P2G5I7)

Pathway: L-proline biosynthesis (amino-acid biosynthesis) in Rhizosphaericola mali.
